Frateuria soli 5GH9-11

Carbohydrate-active enzymes of this genome, by CAZy family (locus or protein name [GenBank protein]).
Taxonomy ID: 1542730
Lineage: cellular organisms; Bacteria; Pseudomonadati; Pseudomonadota; Gammaproteobacteria; Lysobacterales; Rhodanobacteraceae; Frateuria
Glycoside Hydrolases (GH) in 38 proteins; GlycosylTransferases (GT) in 44 proteins; Carbohydrate Esterases (CE) in 3 proteins; Carbohydrate-Binding Modules (CBM) in 11 proteins

GH2
  LQ771_11865 [UGB37519.1]
GH3
  LQ771_07905 (NagZ) [UGB39740.1]
  LQ771_10165 [UGB37199.1]
GH13
  LQ771_07330 (TreS) [UGB39633.1]
  LQ771_07335 [UGB39634.1]
  LQ771_07305 (TreY) [UGB39628.1]
  LQ771_06470 [UGB39472.1]
  LQ771_06505 [UGB39479.1]
  LQ771_06490 [UGB39476.1]
GH17
  LQ771_00170 [UGB38310.1]
GH17+GT2
  LQ771_02375 [UGB38721.1]
GH20
  LQ771_14220 [UGB37950.1]
GH23
  LQ771_00165 [UGB38309.1]
  LQ771_03870 [UGB38995.1]
GH23+CBM50
  LQ771_08080 [UGB36803.1]
  LQ771_05245 [UGB39252.1]
GH31
  LQ771_06485 [UGB39475.1]
GH37
  LQ771_14355 (TreF) [UGB37974.1]
  LQ771_09525 [UGB37076.1]
GH43
  LQ771_02165 [UGB38681.1]
GH43+CBM32
  LQ771_10170 [UGB37200.1]
GH50
  LQ771_00580 [UGB38390.1]
GH65
  LQ771_09530 [UGB37077.1]
GH73
  LQ771_02640 (FlgJ) [UGB38771.1]
GH77
  LQ771_07310 (MalQ) [UGB39629.1]
GH92
  LQ771_11785 [UGB37504.1]
  LQ771_11875 [UGB37521.1]
GH103
  LQ771_12895 (MltB) [UGB37712.1]
GH125
  LQ771_11870 [UGB37520.1]
GH144
  LQ771_15125 [UGB38118.1]
GH176
  LQ771_01470 [UGB38557.1]
GHnc
  LQ771_06005 [UGB39804.1]
  LQ771_08760 (MltG) [UGB36933.1]
  LQ771_12890 [UGB37711.1]
GT2
  LQ771_12095 [UGB37560.1]
  LQ771_01225 [UGB38511.1]
  LQ771_13115 [UGB37748.1]
  LQ771_03775 [UGB38978.1]
  LQ771_12125 [UGB37566.1]
  LQ771_12090 [UGB37559.1]
  LQ771_02205 [UGB38689.1]
  LQ771_01275 [UGB38521.1]
  LQ771_03765 [UGB38976.1]
  LQ771_13365 (PgaC) [UGB37794.1]
  LQ771_12010 [UGB37546.1]
  LQ771_14105 [UGB37931.1]
  LQ771_15160 [UGB38124.1]
  LQ771_01270 [UGB38520.1]
  LQ771_15515 [UGB38193.1]
  LQ771_03795 [UGB38982.1]
  LQ771_00410 [UGB38358.1]
GT2+GTnc
  LQ771_12135 [UGB37568.1]
  LQ771_12065 [UGB37555.1]
GT4
  LQ771_00015 (fragment) [UGB38280.1]
  LQ771_03770 [UGB38977.1]
  LQ771_01245 [UGB38515.1]
  LQ771_13125 [UGB37750.1]
  LQ771_12110 [UGB37563.1]
  LQ771_01325 [UGB38530.1]
  LQ771_01465 [UGB38556.1]
GT9
  LQ771_08885 [UGB39829.1]
GT19
  LQ771_11435 (LpxB) [UGB37436.1]
GT20
  LQ771_01930 (OtsA) [UGB38638.1]
GT26
  LQ771_00025 [UGB39887.1]
GT28
  LQ771_01585 (MurG) [UGB39764.1]
GT30
  LQ771_13105 (WaaA) [UGB37746.1]
GT35
  LQ771_07085 (GlgP) (fragment) [UGB39585.1]
GT41
  LQ771_03030 [UGB38846.1]
GT51
  LQ771_01055 [UGB38480.1]
  LQ771_12005 (MtgA) [UGB37545.1]
  LQ771_02405 (MrcB) [UGB38727.1]
GT119
  LQ771_01580 (FtsW) [UGB38576.1]
  LQ771_12900 (RodA) [UGB37713.1]
GT121
  LQ771_15520 [UGB38194.1]
  LQ771_13120 [UGB37749.1]
CE4+GH153
  LQ771_13370 (PgaB) [UGB37795.1]
CE9
  LQ771_14250 (NagA) [UGB37955.1]
CE11
  LQ771_01615 (LpxC) [UGB38581.1]
CBM48+GH13
  LQ771_07325 (GlgB) [UGB39632.1]
  LQ771_07315 (TreZ) [UGB39630.1]
  LQ771_07320 (GlgX) [UGB39631.1]
CBM50
  LQ771_01985 [UGB38649.1]
  LQ771_12830 [UGB37700.1]
  LQ771_06195 [UGB39429.1]
  LQ771_15545 [UGB38199.1]
  LQ771_04225 [UGB39057.1]